# Autophagy - other - Besnoitia besnoiti
KEGG pathway bbes04136
Organism: Besnoitia besnoiti (Eukaryotes > Protists > Alveolates > Apicomplexans)
Genes are placed on KEGG's reference pathway by orthology. The organism may not use every step.
Only part of this genome's gene assignments is listed here.
Class: Cellular Processes > Transport and catabolism

Autophagy is a degradative pathway for the removal of cytoplasmic materials in eukaryotic cells, and is characterized by the formation of a double-membrane structure called the autophagosome, either in a housekeeping capacity or during stress and senescence. The process of autophagy could be divided into several stages: induction, vesicle nucleation, elongation and closure, and fusion and digestion. Most essential autophagic machineries are conserved throughout eukaryotes (see map04140 for animals and map04138 for fungi). This map is for other eukaryotes including plants and protists, where autophagy related genes (ATGs) play similar roles in the life cycle. However, autophagy has been relatively less studied in lower eukaryotes.

Genes:
BESB_034790: putative serine/threonine-protein phosphatase 2A catalytic subunit beta isoform [K04382; EC 3.1.3.16]
BESB_036900: putative autophagy-related protein 3 atg3 [K08343]
